One subsystem of AGORA2 Stenotrophomonas rhizophila PCA13, a genome-scale metabolic model of Stenotrophomonas rhizophila PCA13, version 2.01: 8 reactions and 11 genes.

1. 3, 4-Dihydroxyphenylethyleneglycol:NAD+ Oxidoreductase, EC 1.1.1.1
   3,4-Dihydroxymandelaldehyde + H+ + NADH <-> 3,4-Dihydroxyphenylethyleneglycol + NAD+  (cytosol)
   Genes: g.245260.CDS.1796 or g.245260.CDS.3205 or g.245260.CDS.689

2. 3-Hydroxy-L-Tyrosine Carboxy-Lyase, EC 4.1.1.28
   L-dopa + H+ -> CO2 + Dopamine  (cytosol)
   Genes: g.245260.CDS.3784

3. prephenate dehydrogenase, EC 1.3.1.12
   NAD+ + Prephenate -> 3-(4-hydroxyphenyl)pyruvate + CO2 + NADH  (cytosol)
   Genes: g.245260.CDS.2423

4. 4-Hydroxyphenylpyruvate:Oxygen Oxidoreductase, EC 1.13.11.27
   3-(4-hydroxyphenyl)pyruvate + O2 -> CO2 + homogentisate  (cytosol)
   Genes: g.245260.CDS.744 or g.245260.CDS.744

5. Homogentisate:Oxygen 1, 2-Oxidoreductase (Decyclizing), EC 1.13.11.5
   homogentisate + O2 -> 4-maleylacetoacetate + H+  (cytosol)
   Genes: g.245260.CDS.692

6. Tyrosine Transaminase, EC 2.6.1.1, 2.6.1.5, 2.6.1.57, 2.6.1.9
   2-Oxoglutarate + L-tyrosine <-> 3-(4-hydroxyphenyl)pyruvate + L-glutamate  (cytosol)
   Genes: (g.245260.CDS.1532 or g.245260.CDS.909 or g.245260.CDS.408) or (g.245260.CDS.2004 and unknown gene)

7. PrephenateNADP+ oxidoreductase(decarboxylating), EC 1.3.1.13
   NADP+ + Prephenate -> 3-(4-hydroxyphenyl)pyruvate + CO2 + NADPH  (cytosol)
   Genes: g.245260.CDS.2423

8. L-Tyrosine Carboxy-Lyase, EC 4.1.1.25, 4.1.1.28
   H+ + L-tyrosine -> CO2 + Tyramine  (cytosol)
   Genes: g.245260.CDS.3784

Genes: g.245260.CDS.1796, g.245260.CDS.3205, g.245260.CDS.689, g.245260.CDS.744, g.245260.CDS.3784, g.245260.CDS.692, g.245260.CDS.2423, g.245260.CDS.1532, g.245260.CDS.909, g.245260.CDS.408, g.245260.CDS.2004

Subsystem: Tyrosine metabolism